Organism: Paraphaeosphaeria sporulosa. Proteins placed by automatic annotation (unreviewed entries).

Sub-pathway: 2-oxobutanoate from L-threonine
Step 1 of 1: threonine ammonia-lyase (EC 4.3.1.19). Genes: CC84DRAFT_1162943 (A0A177CG71)
  L-threonine = 2-oxobutanoate + NH4(+) [RHEA:22108]

Sub-pathway: L-isoleucine from 2-oxobutanoate
Step 1 of 4: acetolactate synthase (EC 2.2.1.6). Genes: CC84DRAFT_1162391 (A0A177CNG1)
  2 pyruvate + H(+) = (2S)-2-acetolactate + CO2 [RHEA:25249]
Step 2 of 4: ketol-acid reductoisomerase (NADP(+)) (EC 1.1.1.86); ketol-acid reductoisomerase [NAD(P)(+)] (EC 1.1.1.383). Genes: CC84DRAFT_1159677 (A0A177CZ37)
  (2R)-2,3-dihydroxy-3-methylbutanoate + NADP(+) = (2S)-2-acetolactate + NADPH + H(+) [RHEA:22068]
  (2R,3R)-2,3-dihydroxy-3-methylpentanoate + NADP(+) = (S)-2-ethyl-2-hydroxy-3-oxobutanoate + NADPH + H(+) [RHEA:13493]
Step 3 of 4: dihydroxy-acid dehydratase (EC 4.2.1.9). Genes: CC84DRAFT_1169572 (A0A177BYQ4), CC84DRAFT_1152501 (A0A177C685)
  (2R)-2,3-dihydroxy-3-methylbutanoate = 3-methyl-2-oxobutanoate + H2O [RHEA:24809]
  (2R,3R)-2,3-dihydroxy-3-methylpentanoate = (S)-3-methyl-2-oxopentanoate + H2O [RHEA:27694]

Not placed at a step:
Other members. Genes: CC84DRAFT_1204846 (A0A177CKA2)

Pathway: L-isoleucine biosynthesis (amino-acid biosynthesis) in Paraphaeosphaeria sporulosa.
